Base excision repair - Sphingobacterium spiritivorum
KEGG pathway sspi03410
Organism: Sphingobacterium spiritivorum (Prokaryotes > Bacteria > Bacteroidota > Sphingobacterium)
The steps and any description are KEGG's general ones. This genome's genes are matched to them by orthology.
Class: Genetic Information Processing > Replication and repair

Genes
- nth (I6J01_10760): endonuclease III [K10773; EC 3.2.2.-, 4.2.99.18]
- ung (I6J01_09010): uracil-DNA glycosylase [K03648; EC 3.2.2.27]
- mutY (I6J01_09750): A/G-specific adenine glycosylase [K03575; EC 3.2.2.31]
- I6J01_06690: DNA-3-methyladenine glycosylase I [K01246; EC 3.2.2.20]
- xth (I6J01_06800): exodeoxyribonuclease III [K01142; EC 3.1.11.2]
- polA (I6J01_07530): DNA polymerase I [K02335; EC 2.7.7.7]
- recJ (I6J01_05350): single-stranded-DNA-specific exonuclease RecJ [K07462; EC 3.1.-.-]
- ligA (I6J01_15665): NAD-dependent DNA ligase LigA [K01972; EC 6.5.1.2]
